Pathway: Glycolysis / Gluconeogenesis - Cannabis sativa (hemp)
KEGG pathway csav00010
Organism: Cannabis sativa (hemp) (Eukaryotes > Plants > Eudicots > Hemp family)
Projected from a reference pathway through KEGG orthologs, so not all of it need apply to this organism.
Class: Metabolism > Carbohydrate metabolism

Glycolysis is the process of converting glucose into pyruvate and generating small amounts of ATP (energy) and NADH (reducing power). It is a central pathway that produces important precursor metabolites: six-carbon compounds of glucose-6P and fructose-6P and three-carbon compounds of glycerone-P, glyceraldehyde-3P, glycerate-3P, phosphoenolpyruvate, and pyruvate. Acetyl-CoA, another important precursor metabolite, is produced by oxidative decarboxylation of pyruvate. When the enzyme genes of this pathway are examined in completely sequenced genomes, the reaction steps of three-carbon compounds from glycerone-P to pyruvate form a conserved core module, which is found in almost all organisms and which sometimes contains operon structures in bacterial genomes. Gluconeogenesis is a synthesis pathway of glucose from noncarbohydrate precursors. It is essentially a reversal of glycolysis with minor variations of alternative paths.

Glycolysis (Embden-Meyerhof pathway), glucose => pyruvate (module M00001, complete in this genome):
1) alpha-D-Glucose => alpha-D-Glucose 6-phosphate. ATP + alpha-D-Glucose <=> ADP + alpha-D-Glucose 6-phosphate (R01786, EC 2.7.1.1). Catalysed by hexokinase: 115701945, 115705825, 115707547, 115720624.
2) alpha-D-Glucose 6-phosphate <=> D-Fructose 6-phosphate (R13199, EC 5.3.1.9). Catalysed by glucose-6-phosphate isomerase: 115709294, 115711259, 115716555.
3) D-Fructose 6-phosphate => D-Fructose 1,6-bisphosphate. ATP + D-Fructose 6-phosphate <=> ADP + D-Fructose 1,6-bisphosphate (R00756, EC 2.7.1.11). Catalysed by 6-phosphofructokinase 1: 115697040, 115704579, 115704580, 115704582, 115704584, 115705137, 115705721, 115707250, 115707565, 115714214.
4) D-Fructose 1,6-bisphosphate <=> Glycerone phosphate + D-Glyceraldehyde 3-phosphate (R01068, EC 4.1.2.13). Catalysed by fructose-bisphosphate aldolase, class I: 115694676, 115709009, 115709010, 115712502, 115724972.
5) Glycerone phosphate <=> D-Glyceraldehyde 3-phosphate. D-Glyceraldehyde 3-phosphate <=> Glycerone phosphate (R01015, EC 5.3.1.1). Catalysed by triosephosphate isomerase (TIM): 115704378, 115706046, 133033090.
6) D-Glyceraldehyde 3-phosphate <=> 3-Phospho-D-glyceroyl phosphate. D-Glyceraldehyde 3-phosphate + Orthophosphate + NAD+ <=> 3-Phospho-D-glyceroyl phosphate + NADH + H+ (R01061, EC 1.2.1.12). Catalysed by glyceraldehyde 3-phosphate dehydrogenase (phosphorylating): 115705493, 115708676, 115712766.
7) 3-Phospho-D-glyceroyl phosphate <=> 3-Phospho-D-glycerate. ATP + 3-Phospho-D-glycerate <=> ADP + 3-Phospho-D-glyceroyl phosphate (R01512, EC 2.7.2.3). Catalysed by phosphoglycerate kinase: 115711248, 133035555, 133035556.
8) 3-Phospho-D-glycerate <=> 2-Phospho-D-glycerate. 2-Phospho-D-glycerate <=> 3-Phospho-D-glycerate (R01518, EC 5.4.2.11, 5.4.2.12). Catalysed by 2,3-bisphosphoglycerate-dependent phosphoglycerate mutase: 115702002; 2,3-bisphosphoglycerate-independent phosphoglycerate mutase: 115709987; 2,3-bisphosphoglycerate-dependent phosphoglycerate mutase: 115714576.
9) 2-Phospho-D-glycerate <=> Phosphoenolpyruvate. 2-Phospho-D-glycerate <=> Phosphoenolpyruvate + H2O (R00658, EC 4.2.1.11). Catalysed by enolase 1/2/3: 115707804, 115709279, 115709404, 115713386, 115719065.
10) Phosphoenolpyruvate => Pyruvate. ATP + Pyruvate <=> ADP + Phosphoenolpyruvate (R00200, EC 2.7.1.40). Catalysed by pyruvate kinase: 115706460, 115709324, 115715934, 115716023, 115721749, 115722084, 115723758, 115725037, 133033198.

Gluconeogenesis, oxaloacetate => fructose-6P (module M00003, complete in this genome):
1) Oxaloacetate => Phosphoenolpyruvate. ATP + Oxaloacetate <=> ADP + Phosphoenolpyruvate + CO2 (R00341, EC 4.1.1.49). Catalysed by phosphoenolpyruvate carboxykinase (ATP): 115706808, 115712620.
2) Phosphoenolpyruvate <=> 2-Phospho-D-glycerate. Reaction R00658 (115707804, 115709279, 115709404, 115713386, 115719065), as in step 9 of module M00001.
3) 2-Phospho-D-glycerate <=> 3-Phospho-D-glycerate. Reaction R01518 (115702002, 115709987, 115714576), as in step 8 of module M00001.
4) 3-Phospho-D-glycerate <=> 3-Phospho-D-glyceroyl phosphate. Reaction R01512 (115711248, 133035555, 133035556), as in step 7 of module M00001.
5) 3-Phospho-D-glyceroyl phosphate <=> D-Glyceraldehyde 3-phosphate. Reaction R01061 (115705493, 115708676, 115712766), as in step 6 of module M00001.
6) D-Glyceraldehyde 3-phosphate <=> Glycerone phosphate. Reaction R01015 (115704378, 115706046, 133033090), as in step 5 of module M00001.
7) Glycerone phosphate + D-Glyceraldehyde 3-phosphate <=> D-Fructose 1,6-bisphosphate. Reaction R01068 (115694676, 115709009, 115709010, 115712502, 115724972), as in step 4 of module M00001.
8) D-Fructose 1,6-bisphosphate => D-Fructose 6-phosphate. D-Fructose 1,6-bisphosphate + H2O <=> D-Fructose 6-phosphate + Orthophosphate (R00762, EC 3.1.3.11). Catalysed by fructose-1,6-bisphosphatase I: 115698108, 115709358, 115723330, 133034670.

Pyruvate oxidation, pyruvate => acetyl-CoA (module M00307, complete in this genome):
1) Pyruvate + Thiamin diphosphate => 2-(alpha-Hydroxyethyl)thiamine diphosphate. Pyruvate + Thiamin diphosphate <=> 2-(alpha-Hydroxyethyl)thiamine diphosphate + CO2 (R00014, EC 1.2.4.1, 4.1.1.1). Catalysed by pyruvate dehydrogenase E1 component subunit alpha: 115708323, 115712627; pyruvate dehydrogenase E1 component subunit beta: 115696871, 115702228; pyruvate decarboxylase: 115697036, 115697498, 115718871.
2) 2-(alpha-Hydroxyethyl)thiamine diphosphate + Enzyme N6-(lipoyl)lysine <=> [Dihydrolipoyllysine-residue acetyltransferase] S-acetyldihydrolipoyllysine + Thiamin diphosphate (R03270, EC 1.2.4.1). Catalysed by pyruvate dehydrogenase E1 component subunit alpha: 115708323, 115712627; pyruvate dehydrogenase E1 component subunit beta: 115696871, 115702228.
3) [Dihydrolipoyllysine-residue acetyltransferase] S-acetyldihydrolipoyllysine <=> Acetyl-CoA + Enzyme N6-(dihydrolipoyl)lysine. Acetyl-CoA + Enzyme N6-(dihydrolipoyl)lysine <=> CoA + [Dihydrolipoyllysine-residue acetyltransferase] S-acetyldihydrolipoyllysine (R02569, EC 2.3.1.12). Catalysed by pyruvate dehydrogenase E2 component (dihydrolipoyllysine-residue acetyltransferase): 115699172, 115706093, 115707018, 115723768.
Alternative to steps 1-3: Pyruvate => Acetyl-CoA. Pyruvate + CoA + NAD+ <=> Acetyl-CoA + CO2 + NADH + H+ (R00209, EC 1.2.1.104). Catalysed by pyruvate dehydrogenase E1 component subunit alpha: 115708323, 115712627; pyruvate dehydrogenase E1 component subunit beta: 115696871, 115702228; dihydrolipoyl dehydrogenase: 115722255, 115722513, 115723412; pyruvate dehydrogenase E2 component (dihydrolipoyllysine-residue acetyltransferase): 115699172, 115706093, 115707018, 115723768.
4) Enzyme N6-(dihydrolipoyl)lysine <=> Enzyme N6-(lipoyl)lysine. Enzyme N6-(dihydrolipoyl)lysine + NAD+ <=> Enzyme N6-(lipoyl)lysine + NADH + H+ (R07618, EC 1.8.1.4). Catalysed by dihydrolipoyl dehydrogenase: 115722255, 115722513, 115723412.

Further reactions:
alpha-D-Glucose <=> beta-D-Glucose (R01602, EC 5.1.3.3). Catalysed by aldose 1-epimerase: 115700389, 115700685, 115709569.
beta-D-Glucose => beta-D-Glucose 6-phosphate. ATP + beta-D-Glucose <=> ADP + beta-D-Glucose 6-phosphate (R01600, EC 2.7.1.1). Catalysed by hexokinase: 115701945, 115705825, 115707547, 115720624.
alpha-D-Glucose 6-phosphate <=> beta-D-Glucose 6-phosphate (R02739, EC 5.1.3.15, 5.3.1.9). Catalysed by glucose-6-phosphate 1-epimerase: 115700902, 115706473, 115714444, 115716157, 115725071; glucose-6-phosphate isomerase: 115709294, 115711259, 115716555.
alpha-D-Glucose 6-phosphate <=> beta-D-Fructose 6-phosphate (R02740, EC 5.3.1.9). Catalysed by glucose-6-phosphate isomerase: 115709294, 115711259, 115716555.
D-Fructose 6-phosphate <=> D-Fructose 1,6-bisphosphate. Diphosphate + D-Fructose 6-phosphate <=> Orthophosphate + D-Fructose 1,6-bisphosphate (R00764, EC 2.7.1.90). Catalysed by diphosphate-dependent phosphofructokinase: 115707679, 115711637.
D-Glyceraldehyde 3-phosphate => 3-Phospho-D-glycerate. D-Glyceraldehyde 3-phosphate + NADP+ + H2O <=> 3-Phospho-D-glycerate + NADPH + H+ (R01058, EC 1.2.1.9). Catalysed by glyceraldehyde-3-phosphate dehydrogenase (NADP+): 115724840.
2,3-Bisphospho-D-glycerate => 2-Phospho-D-glycerate. 2,3-Bisphospho-D-glycerate + H2O <=> 2-Phospho-D-glycerate + Orthophosphate (R09532, EC 3.1.3.80). Catalysed by multiple inositol-polyphosphate phosphatase / 2,3-bisphosphoglycerate 3-phosphatase: 115706559, 115707290.
Pyruvate <=> Phosphoenolpyruvate. ATP + Pyruvate + Orthophosphate <=> AMP + Phosphoenolpyruvate + Diphosphate (R00206, EC 2.7.9.1). Catalysed by pyruvate, orthophosphate dikinase: 115722281.
Acetate => Acetyl-CoA. ATP + Acetate + CoA <=> AMP + Diphosphate + Acetyl-CoA (R00235, EC 6.2.1.1). Catalysed by acetyl-CoA synthetase: 115698761; acetate/butyrate---CoA ligase: 115724162.
2-(alpha-Hydroxyethyl)thiamine diphosphate => Acetaldehyde. Acetaldehyde + Thiamin diphosphate <=> 2-(alpha-Hydroxyethyl)thiamine diphosphate (R00755, EC 4.1.1.1). Catalysed by pyruvate decarboxylase: 115697036, 115697498, 115718871.
Acetaldehyde <=> Acetate. Acetaldehyde + NAD+ + H2O <=> Acetate + NADH + H+ (R00710, EC 1.2.1.3). Catalysed by aldehyde dehydrogenase (NAD+): 115695191, 115707863, 115709636, 115712756, 115714851, 115715183, 115721408; aldehyde dehydrogenase family 7 member A1: 115706478.
(S)-Lactate <=> Pyruvate. (S)-Lactate + NAD+ <=> Pyruvate + NADH + H+ (R00703, EC 1.1.1.27). Catalysed by L-lactate dehydrogenase: 115716348, 115716905.
Ethanol <=> Acetaldehyde. Ethanol + NADP+ <=> Acetaldehyde + NADPH + H+ (R00746, EC 1.1.1.2). Catalysed by alcohol dehydrogenase (NADP+): 115696860, 115697632, 115698079, 115722490.
Ethanol <=> Acetaldehyde. Ethanol + NAD+ <=> Acetaldehyde + NADH + H+ (R00754, EC 1.1.1.1). Catalysed by alcohol dehydrogenase: 115697476, 115715801, 115716052; S-(hydroxymethyl)glutathione dehydrogenase / alcohol dehydrogenase: 115712915, 115714030, 115716320; alcohol dehydrogenase class-P: 115710644, 115714168.
D-Glucose 1-phosphate <=> alpha-D-Glucose 6-phosphate (R00959, EC 5.4.2.2). Catalysed by phosphoglucomutase: 115712769, 133037828.

Compounds on the reference map, across all species:
Pyruvate; Acetyl-CoA; D-Glucose; Acetate; Oxaloacetate; Thiamin diphosphate; Phosphoenolpyruvate; Acetaldehyde; D-Fructose 6-phosphate; D-Glucose 1-phosphate; Glycerone phosphate; D-Glyceraldehyde 3-phosphate; (S)-Lactate; 3-Phospho-D-glycerate; beta-D-Glucose; 3-Phospho-D-glyceroyl phosphate; alpha-D-Glucose; D-Fructose 1,6-bisphosphate; Ethanol; 2-Phospho-D-glycerate; alpha-D-Glucose 6-phosphate; 2,3-Bisphospho-D-glycerate; beta-D-Glucose 6-phosphate; Salicin; 2-(alpha-Hydroxyethyl)thiamine diphosphate; Arbutin; Arbutin 6-phosphate; Salicin 6-phosphate; Enzyme N6-(lipoyl)lysine; Enzyme N6-(dihydrolipoyl)lysine; [Dihydrolipoyllysine-residue acetyltransferase] S-acetyldihydrolipoyllysine

Modules complete in this genome:
Glycolysis, core module involving three-carbon compounds (M00002)
Gluconeogenesis, oxaloacetate => fructose-6P (M00003)
Glycolysis (Embden-Meyerhof pathway), glucose => pyruvate (M00001)
Pyruvate oxidation, pyruvate => acetyl-CoA (M00307)

Related pathways:
Citrate cycle (TCA cycle); Pentose phosphate pathway; Starch and sucrose metabolism; Pyruvate metabolism; Propanoate metabolism; Carbon fixation in photosynthetic organisms
